Organism: Rattus norvegicus (translated from human by orthology)

Regulation collected from pathway and interaction resources:
Binding partners, no direction known: A0A0G2K4U7 [HuRI, IntAct; PMID 31515488, 32296183]; Cog3 [HINT, HPRD; PMID 11929878, 33961781, 11980916, 15047703]

Target: A6KJ08
Identifier: A6KJ08